Organism: Carpinus fangiana
Source: MapMan bin assignment (PLAZA 5.0)

Subgroup 1 (11):
Cfa009973, Cfa011137, Cfa011426, Cfa016432, Cfa016665, Cfa017499, Cfa020129, Cfa020185, Cfa022625, Cfa024756, Cfa025430

Decapping complex (8):
Cfa000007, Cfa007956, Cfa009989, Cfa016649, Cfa016942, Cfa018648, Cfa021515, Cfa023847

Exoribonuclease (3):
Cfa006473, Cfa009964, Cfa023549

XRN4-exoribonuclease cofactor (1):
Cfa010270

Factor (2):
Cfa023526 Cfa019420

Exoribonuclease (1):
Cfa015986

MapMan bin: RNA processing > RNA surveillance > mRNA deadenylation-dependent decay
Identifier: 16.4.2
Parent bin: RNA processing > RNA surveillance
Child terms with annotated genes: RNA processing > RNA surveillance > mRNA deadenylation-dependent decay > mRNA deadenylation (11); RNA processing > RNA surveillance > mRNA deadenylation-dependent decay > mRNA decapping complex (8); RNA processing > RNA surveillance > mRNA deadenylation-dependent decay > exoribonuclease (XRN4) (3); RNA processing > RNA surveillance > mRNA deadenylation-dependent decay > XRN4-exoribonuclease cofactor (LARP1) (1); RNA processing > RNA surveillance > mRNA deadenylation-dependent decay > mRNA decay factor (PAT1) (2); RNA processing > RNA surveillance > mRNA deadenylation-dependent decay > exoribonuclease (SOV) (1)
